Phosphotransferase system (PTS) - Erysipelothrix rhusiopathiae Fujisawa
KEGG pathway erh02060
Organism: Erysipelothrix rhusiopathiae Fujisawa (Prokaryotes > Bacteria > other Bacillota > Erysipelothrix)
Genes are placed on KEGG's reference pathway by orthology. The organism may not use every step.
Class: Environmental Information Processing > Membrane transport

Interactions and regulation (reference wiring, genes placed by orthology):
  Key: -> activation, -| inhibition, => induced expression, =| repressed expression, --- binding, -+- dissociation, ..> indirect effect, -/- lost interaction, ... state change.
  ptsI -> ptsH (phosphorylation)
  ptsH -> the complex of crr/ERH_0680 [crr] + ptsG.3; ERH_1399 [nagE]; the complex of ptsG.1 + crr/ERH_0680 [crr]; crr/ERH_0680 [crr]; the complex of celB group (celB, ERH_0814 [celB], ERH_0849 [celB], ERH_0851 [celB], ERH_1145 [celB], ERH_1327 [celB]) + ERH_1120 [celA] + celC; ulaC; the complex of ERH_0284 [agaV]/ERH_1221 [agaV] + ERH_0282 [agaE]/ERH_1219 [agaE] + ERH_0283 [agaW]/ERH_1220 [agaW] + ERH_0286 [agaF]/ERH_1208 [agaF]; ERH_0286 [agaF]/ERH_1208 [agaF]; the complex of ERH_0135 [gatB] + ERH_0133 [gatC] + ERH_0134 [gatA]; the complex of ulaA + ulaC + ulaB; the complex of ERH_0349 [gfrD]/ERH_1393 [gfrD] + ERH_0350 [gfrC]/ERH_1394 [gfrC] + ERH_0351 [gfrB]/ERH_1395 [gfrB] + ERH_1396 [gfrA]; ptsG.2 (phosphorylation)
  The complex of crr/ERH_0680 [crr] + ptsG.3 is linked to D-Glucose 6-phosphate (relation type not given)
  ptsG.2 is linked to D-Glucose 6-phosphate (relation type not given)
  ERH_1399 [nagE] is linked to N-Acetyl-D-glucosamine 6-phosphate (relation type not given)
  The complex of ptsG.1 + crr/ERH_0680 [crr] is linked to Maltose 6'-phosphate/D-Glucose 6-phosphate (relation type not given)
  The complex of ERH_0349 [gfrD]/ERH_1393 [gfrD] + ERH_0350 [gfrC]/ERH_1394 [gfrC] + ERH_0351 [gfrB]/ERH_1395 [gfrB] + ERH_1396 [gfrA] is linked to Fructoselysine 6-phosphate/Glucoselysine-6-phosphate (relation type not given)
  crr/ERH_0680 [crr] is linked to Arbutin 6-phosphate/Salicin 6-phosphate/6-Phospho-beta-D-glucosyl-(1,4)-D-glucose (relation type not given)
  ERH_0286 [agaF]/ERH_1208 [agaF] is linked to D-Galactosamine 6-phosphate (relation type not given)
  The complex of ERH_0284 [agaV]/ERH_1221 [agaV] + ERH_0282 [agaE]/ERH_1219 [agaE] + ERH_0283 [agaW]/ERH_1220 [agaW] + ERH_0286 [agaF]/ERH_1208 [agaF] is linked to N-Acetyl-D-galactosamine 6-phosphate (relation type not given)
  crr/ERH_0680 [crr] is linked to N-Acetylmuramic acid 6-phosphate (relation type not given)
  crr/ERH_0680 [crr] is linked to alpha,alpha'-Trehalose 6-phosphate (relation type not given)
  The complex of ERH_0135 [gatB] + ERH_0133 [gatC] + ERH_0134 [gatA] is linked to Galactitol 1-phosphate (relation type not given)
  ulaC is linked to D-Mannitol 1-phosphate (relation type not given)
  The complex of ulaA + ulaC + ulaB is linked to L-Ascorbate 6-phosphate (relation type not given)
  The complex of celB group + ERH_1120 [celA] + celC is linked to N,N'-Diacetylchitobiose 6'-phosphate/6-Phospho-beta-D-glucosyl-(1,4)-D-glucose (relation type not given)
  ptsH -> fruA (phosphorylation)
  D-Glucose is linked to the complex of crr/ERH_0680 [crr] + ptsG.3 (relation type not given)
  fruK is linked to beta-D-Fructose 1,6-bisphosphate (relation type not given)
  N-Acetyl-D-glucosamine is linked to ERH_1399 [nagE] (relation type not given)
  Maltose/D-Glucose is linked to the complex of ptsG.1 + crr/ERH_0680 [crr] (relation type not given)
  D-Glucose/D-Glucoside is linked to ptsG.2 (relation type not given)
  Fructoselysine/Glucoselysine is linked to the complex of ERH_0349 [gfrD]/ERH_1393 [gfrD] + ERH_0350 [gfrC]/ERH_1394 [gfrC] + ERH_0351 [gfrB]/ERH_1395 [gfrB] + ERH_1396 [gfrA] (relation type not given)
  Arbutin/Salicin/Cellobiose is linked to crr/ERH_0680 [crr] (relation type not given)
  N-Acetyl-D-galactosamine is linked to the complex of ERH_0284 [agaV]/ERH_1221 [agaV] + ERH_0282 [agaE]/ERH_1219 [agaE] + ERH_0283 [agaW]/ERH_1220 [agaW] + ERH_0286 [agaF]/ERH_1208 [agaF] (relation type not given)
  D-Galactosamine is linked to ERH_0286 [agaF]/ERH_1208 [agaF] (relation type not given)
  alpha,alpha-Trehalose is linked to crr/ERH_0680 [crr] (relation type not given)
  N-Acetylmuramate is linked to crr/ERH_0680 [crr] (relation type not given)
  Galactitol is linked to the complex of ERH_0135 [gatB] + ERH_0133 [gatC] + ERH_0134 [gatA] (relation type not given)
  Mannitol is linked to ulaC (relation type not given)
  Ascorbate is linked to the complex of ulaA + ulaC + ulaB (relation type not given)
  Cellobiose/Chitobiose is linked to the complex of celB group + ERH_1120 [celA] + celC (relation type not given)

Genes:
  ptsI (ERH_1041): phosphoenolpyruvate-protein phosphotransferase [K08483; EC 2.7.3.9]
  ptsH (ERH_1580): phosphocarrier protein HPr [K02784]
  ptsG.2 (ERH_0222): PTS system, glucose-specific IIBC components [K20118; EC 2.7.1.199]
  crr (ERH_0256): PTS system, glucose-specific IIA subunit [K02777; EC 2.7.1.-]
  ERH_0680: PTS system, glucose-specific IIA component [K02777; EC 2.7.1.-]
  ptsG.3 (ERH_0255): PTS system, glucose-specific IIBC components [K02779; EC 2.7.1.199]
  ERH_1399: PTS system, N-acetylglucosamine-specific IIBC components [K02804; EC 2.7.1.193]
  ptsG.1 (ERH_0020): PTS system, glucose-specific IIBC components [K02791; EC 2.7.1.199, 2.7.1.208]
  ulaC (ERH_0722): PTS system, ascorbate-specific IIA component [K02798, K02821; EC 2.7.1.197, 2.7.1.194]
  celC (ERH_1122): PTS system, lactose/cellobiose-specific IIA subunit [K02759; EC 2.7.1.196, 2.7.1.205]
  ERH_1120: PTS system, lactose/cellobiose-specific IIB subunit [K02760; EC 2.7.1.196, 2.7.1.205]
  celB (ERH_0219): PTS system, cellobiose-specific IIC component [K02761]
  ERH_0814: PTS system, lactose/cellobiose-specific IIC component [K02761]
  ERH_0849: PTS system, lactose/cellobiose-specific IIC component [K02761]
  ERH_0851: PTS system, IIC component [K02761]
  ERH_1145: PTS system, lactose/cellobiose-specific IIC component [K02761]
  ERH_1327: PTS system, lactose/cellobiose-specific IIC component [K02761]
  ERH_1396: PTS system, fructose subfamily, IIA component [K19506; EC 2.7.1.-]
  ERH_0351: PTS system, mannose/fructose/sorbose family, IIB component [K19507; EC 2.7.1.-]
  ERH_1395: PTS system, sorbose subfamily, IIB component [K19507; EC 2.7.1.-]
  ERH_0350: PTS system, sorbose-specific IIC component [K19508]
  ERH_1394: PTS system, sorbose-specific IIC component [K19508]
  ERH_0349: PTS system, mannose/fructose/sorbose family, IID component [K19509]
  ERH_1393: PTS system, mannose/fructose/sorbose family, IID component [K19509]
  ERH_0286: PTS system, IIA component [K02744; EC 2.7.1.-]
  ERH_1208: PTS system, IIA component [K02744; EC 2.7.1.-]
  ERH_0284: PTS system, IIB component [K02745; EC 2.7.1.-]
  ERH_1221: PTS system, IIB component [K02745; EC 2.7.1.-]
  ERH_0283: PTS system, sorbose-specific IIC component [K02746]
  ERH_1220: PTS system, IIC component [K02746]
  ERH_0282: PTS system, IID component [K02747]
  ERH_1219: PTS system, IID component [K02747]
  ERH_0134: PTS system, galactitol-specific IIA component [K02773; EC 2.7.1.200]
  ERH_0135: PTS system, galactitol-specific IIB component [K02774; EC 2.7.1.200]
  ERH_0133: PTS system, galactitol-specific IIC component [K02775]
  ulaB (ERH_0724): PTS system, ascorbate-specific IIB component [K02822; EC 2.7.1.194]
  ulaA (ERH_0723): PTS system, ascorbate-specific IIC component [K03475]
  fruA (ERH_0005): PTS system, fructose-specific IIABC components [K02770; EC 2.7.1.202]
  fruK (ERH_0004): 1-phosphofructokinase [K00882; EC 2.7.1.56]
